# RNA biosynthesis > transcriptional regulation > C2C2 transcription factor superfamily

Organism: Oryza brachyantha
Source: MapMan bin assignment (PLAZA 5.0)

RNA biosynthesis > transcriptional regulation > C2C2 transcription factor superfamily > transcription factor (BBX-DBB) (6):
- OB01G16580
- OB02G33180
- LOC102706095 (B-box zinc finger protein 20-like)
- LOC102700024 (B-box zinc finger protein 25-like)
- OB06G35050
- LOC102719794 (B-box zinc finger protein 19)

RNA biosynthesis > transcriptional regulation > C2C2 transcription factor superfamily > transcription factor (BBX-CO) (6):
- OB06G19230
- OB06G33920
- LOC102703007 (zinc finger protein CONSTANS-LIKE 9)
- OB02G38370
- LOC102704709 (zinc finger protein CONSTANS-LIKE 9-like)
- LOC102710464 (protein CHLOROPLAST IMPORT APPARATUS 2)

RNA biosynthesis > transcriptional regulation > C2C2 transcription factor superfamily > GATA trancription factor families (18):
- OB11G23400
- LOC102705525 (GATA transcription factor 5-like)
- LOC102699851 (GATA transcription factor 12-like)
- LOC102706898 (GATA transcription factor 2-like)
- LOC102712308 (GATA transcription factor 12)
- OB02G18010
- OB04G27470
- LOC102718272 (GATA transcription factor 23-like)
- OB01G55040
- OB07G16480
- LOC102712538 (GATA transcription factor 15)
- LOC102711318 (GATA transcription factor 17-like)
- LOC102712858 (GATA transcription factor 23-like)
- LOC102704137 (GATA transcription factor 19)
- OB06G33840
- OB06G26630
- OB02G43220
- OB01G34710

RNA biosynthesis > transcriptional regulation > C2C2 transcription factor superfamily > transcription factor (YABBY) (8):
- LOC102702463 (protein YABBY 5)
- LOC102710316 (protein YABBY 7-like)
- LOC102711633 (protein YABBY 1)
- LOC102700035 (protein DROOPING LEAF)
- LOC102710091 (protein YABBY 4)
- LOC102720127 (protein YABBY 2)
- OB10G22360
- LOC102705487 (protein YABBY 6)

RNA biosynthesis > transcriptional regulation > C2C2 transcription factor superfamily > transcription factor (DOF) (11):
LOC102700144 LOC102701585 LOC102705407 LOC102711743 LOC102711821 LOC102723038 OB0171G10030 OB02G19670 OB06G20020 OB08G25950 OB09G20400

Identifier: 15.5.1
Parent bin: RNA biosynthesis > transcriptional regulation
Child terms with annotated genes: RNA biosynthesis > transcriptional regulation > C2C2 transcription factor superfamily > transcription factor (BBX-DBB) (6); RNA biosynthesis > transcriptional regulation > C2C2 transcription factor superfamily > transcription factor (BBX-CO) (6); RNA biosynthesis > transcriptional regulation > C2C2 transcription factor superfamily > GATA trancription factor families (18); RNA biosynthesis > transcriptional regulation > C2C2 transcription factor superfamily > transcription factor (YABBY) (8); RNA biosynthesis > transcriptional regulation > C2C2 transcription factor superfamily > transcription factor (DOF) (11)
